AMP biosynthesis via salvage pathway in Sphingomonas panacisoli

Class: Purine metabolism. Proteins placed by automatic annotation (unreviewed entries).

Sub-pathway: AMP from ADP
Step 1 of 1: adenylate kinase (EC 2.7.4.3). Genes: adk (FPZ24_05815, A0A5B8LFP5)
  AMP + ATP = 2 ADP [RHEA:12973]
